Pyridoxine 5'-phosphate biosynthesis in Ditibartonella apihabitans

Class: Cofactor biosynthesis. Proteins placed by automatic annotation (unreviewed entries).

Sub-pathway: pyridoxine 5'-phosphate from D-erythrose 4-phosphate
Step 4 of 5: 4-hydroxythreonine-4-phosphate dehydrogenase (EC 1.1.1.262). Genes: pdxA (BBC0178_008660, A0A1U9MAN5)
  4-(phosphooxy)-L-threonine + NAD(+) = 3-amino-2-oxopropyl phosphate + CO2 + NADH [RHEA:32275]
Step 5 of 5: pyridoxine 5'-phosphate synthase (EC 2.6.99.2). Genes: pdxJ (BBC0178_014910, A0A1U9MBR3)
  3-amino-2-oxopropyl phosphate + 1-deoxy-D-xylulose 5-phosphate = pyridoxine 5'-phosphate + phosphate + 2 H2O + H(+) [RHEA:15265]
